Organism: Megamonas hypermegale. Proteins placed by automatic annotation (unreviewed entries).

Sub-pathway: IMP from hypoxanthine
Step 1 of 1: hypoxanthine phosphoribosyltransferase (EC 2.4.2.8). Genes: hpt (SAMEA4364220_01066, A0A239TN86)
  IMP + diphosphate = hypoxanthine + 5-phospho-alpha-D-ribose 1-diphosphate [RHEA:17973]
  GMP + diphosphate = guanine + 5-phospho-alpha-D-ribose 1-diphosphate [RHEA:25424]

Pathway: IMP biosynthesis via salvage pathway (purine metabolism) in Megamonas hypermegale.
